Nucleotides and nucleic acids in Roseibaca calidilacus HL 91
Subsystem of EMBL GEMs Roseibaca calidilacus HL 91, a genome-scale metabolic model of Roseibaca calidilacus HL 91. It holds 7 reactions and 6 genes.
The model file names no subsystems; reactions are grouped by the subsystem or pathway that their identifiers have in BiGG, VMH, KEGG or MetaCyc, so a group may be only a fragment of its pathway.

- H2O + 3'-AMP → Adenosine + Phosphate in the cytosol. 3  nucleotidase  3  AMP (EC 3.1.3.6), encoded by WP_072245382.1.
- H2O + 3'-UMP → Phosphate + Uridine in the cytosol. 3  nucleotidase  3  UMP (EC 3.1.3.6), encoded by WP_072245382.1.
- H2O + 3'-cmp → Cytidine + Phosphate in the cytosol. 3  nucleotidase  3  cMP (EC 3.1.3.6), encoded by WP_072245382.1.
- H2O + 3'-GMP → Guanosine + Phosphate in the cytosol. 3  nucleotidase  guanosine 3  phosphate (EC 3.1.3.6), encoded by WP_072245382.1.
- ATP + N2-Formyl-N1-(5-phospho-D-ribosyl)glycinamide + L-Glutamine + H2O → ADP + 2-(Formamido)-N1-(5-phospho-D-ribosyl)acetamidine + L-Glutamate + 2 H+ + Phosphate in the cytosol. Phosphoribosylformylglycinamidine synthase (EC 6.3.5.3), encoded by WP_072246828.1 and WP_072246829.1 and WP_072247687.1.
- ATP + 2-(Formamido)-N1-(5-phospho-D-ribosyl)acetamidine → ADP + 5-amino-1-(5-phospho-D-ribosyl)imidazole + H+ + Phosphate in the cytosol. Phosphoribosylaminoimidazole synthetase (EC 6.3.3.1), encoded by WP_072244461.1.
- 2 H2O + O2 + Urate → Allantoin + CO2 + Hydrogen peroxide in the cytosol. Uricase (EC 1.7.3.3), encoded by WP_072246066.1.

Genes: WP_072245382.1, WP_072244461.1, WP_072246828.1, WP_072246829.1, WP_072247687.1, WP_072246066.1